Pathway: Fatty acid biosynthesis - Candidatus Nitrotoga sp. AM1P
KEGG pathway nim00061
Organism: Candidatus Nitrotoga sp. AM1P (Prokaryotes > Bacteria > Betaproteobacteria > Nitrotoga)
Genes are placed on KEGG's reference pathway by orthology. The organism may not use every step.
Class: Metabolism > Lipid metabolism

Fatty acid biosynthesis, elongation (module M00083, complete in this genome)
1. Acetyl-[acyl-carrier protein] + Malonyl-[acyl-carrier protein] => Acetoacetyl-[acp]. Acetyl-[acyl-carrier protein] + Malonyl-[acyl-carrier protein] <=> Acetoacetyl-[acp] + CO2 + Acyl-carrier protein (R04355, EC 2.3.1.179). Catalysed by 3-oxoacyl-[acyl-carrier-protein] synthase II: fabF (W01_21380).
2. Acetoacetyl-[acp] <=> (3R)-3-Hydroxybutanoyl-[acyl-carrier protein]. (3R)-3-Hydroxybutanoyl-[acyl-carrier protein] + NADP+ <=> Acetoacetyl-[acp] + NADPH + H+ (R04533, EC 1.1.1.100). Catalysed by 3-oxoacyl-[acyl-carrier protein] reductase: fabG_2 (W01_24280).
3. (3R)-3-Hydroxybutanoyl-[acyl-carrier protein] <=> But-2-enoyl-[acyl-carrier protein]. (3R)-3-Hydroxybutanoyl-[acyl-carrier protein] <=> But-2-enoyl-[acyl-carrier protein] + H2O (R04428, EC 4.2.1.59). Catalysed by 3-hydroxyacyl-[acyl-carrier-protein] dehydratase: fabZ (W01_06640).
4. But-2-enoyl-[acyl-carrier protein] <=> Butyryl-[acp]. Butyryl-[acp] + NAD+ <=> But-2-enoyl-[acyl-carrier protein] + NADH + H+ (R04429, EC 1.3.1.9). Catalysed by enoyl-[acyl-carrier protein] reductase I: fabI (W01_00870). Alternatively: Butyryl-[acp] + NADP+ <=> But-2-enoyl-[acyl-carrier protein] + NADPH + H+ (R04430, EC 1.3.1.10). Catalysed by enoyl-[acyl-carrier protein] reductase I: fabI.
5. Butyryl-[acp] + Malonyl-[acyl-carrier protein] => 3-Oxohexanoyl-[acp]. Butyryl-[acp] + Malonyl-[acyl-carrier protein] <=> 3-Oxohexanoyl-[acp] + CO2 + Acyl-carrier protein (R04952, EC 2.3.1.179). Catalysed by 3-oxoacyl-[acyl-carrier-protein] synthase II: fabF.
6. 3-Oxohexanoyl-[acp] <=> (3R)-3-Hydroxyhexanoyl-[acyl-carrier protein]. (3R)-3-Hydroxyhexanoyl-[acyl-carrier protein] + NADP+ <=> 3-Oxohexanoyl-[acp] + NADPH + H+ (R04953, EC 1.1.1.100). Catalysed by 3-oxoacyl-[acyl-carrier protein] reductase: fabG_2.
7. (3R)-3-Hydroxyhexanoyl-[acyl-carrier protein] <=> trans-Hex-2-enoyl-[acp]. (3R)-3-Hydroxyhexanoyl-[acyl-carrier protein] <=> trans-Hex-2-enoyl-[acp] + H2O (R04954, EC 4.2.1.59). Catalysed by 3-hydroxyacyl-[acyl-carrier-protein] dehydratase: fabZ.
8. trans-Hex-2-enoyl-[acp] <=> Hexanoyl-[acp]. Hexanoyl-[acp] + NAD+ <=> trans-Hex-2-enoyl-[acp] + NADH + H+ (R04955, EC 1.3.1.9). Catalysed by enoyl-[acyl-carrier protein] reductase I: fabI. Alternatively: Hexanoyl-[acp] + NADP+ <=> trans-Hex-2-enoyl-[acp] + NADPH + H+ (R04956, EC 1.3.1.10). Catalysed by enoyl-[acyl-carrier protein] reductase I: fabI.
9. Hexanoyl-[acp] + Malonyl-[acyl-carrier protein] => 3-Oxooctanoyl-[acp]. Hexanoyl-[acp] + Malonyl-[acyl-carrier protein] <=> 3-Oxooctanoyl-[acp] + CO2 + Acyl-carrier protein (R04957, EC 2.3.1.179). Catalysed by 3-oxoacyl-[acyl-carrier-protein] synthase II: fabF.
10. 3-Oxooctanoyl-[acp] <=> (3R)-3-Hydroxyoctanoyl-[acyl-carrier protein]. (3R)-3-Hydroxyoctanoyl-[acyl-carrier protein] + NADP+ <=> 3-Oxooctanoyl-[acp] + NADPH + H+ (R04536, EC 1.1.1.100). Catalysed by 3-oxoacyl-[acyl-carrier protein] reductase: fabG_2.
11. (3R)-3-Hydroxyoctanoyl-[acyl-carrier protein] <=> trans-Oct-2-enoyl-[acp]. (3R)-3-Hydroxyoctanoyl-[acyl-carrier protein] <=> trans-Oct-2-enoyl-[acp] + H2O (R04537, EC 4.2.1.59). Catalysed by 3-hydroxyacyl-[acyl-carrier-protein] dehydratase: fabZ.
12. trans-Oct-2-enoyl-[acp] <=> Octanoyl-[acp]. Octanoyl-[acp] + NAD+ <=> trans-Oct-2-enoyl-[acp] + NADH + H+ (R04958, EC 1.3.1.9). Catalysed by enoyl-[acyl-carrier protein] reductase I: fabI. Alternatively: Octanoyl-[acp] + NADP+ <=> trans-Oct-2-enoyl-[acp] + NADPH + H+ (R04959, EC 1.3.1.10). Catalysed by enoyl-[acyl-carrier protein] reductase I: fabI.
13. Octanoyl-[acp] + Malonyl-[acyl-carrier protein] => 3-Oxodecanoyl-[acp]. Octanoyl-[acp] + Malonyl-[acyl-carrier protein] <=> 3-Oxodecanoyl-[acp] + CO2 + Acyl-carrier protein (R04960, EC 2.3.1.179). Catalysed by 3-oxoacyl-[acyl-carrier-protein] synthase II: fabF.
14. 3-Oxodecanoyl-[acp] <=> (3R)-3-Hydroxydecanoyl-[acyl-carrier protein]. (3R)-3-Hydroxydecanoyl-[acyl-carrier protein] + NADP+ <=> 3-Oxodecanoyl-[acp] + NADPH (R04534, EC 1.1.1.100). Catalysed by 3-oxoacyl-[acyl-carrier protein] reductase: fabG_2.
15. (3R)-3-Hydroxydecanoyl-[acyl-carrier protein] <=> trans-Dec-2-enoyl-[acp]. (3R)-3-Hydroxydecanoyl-[acyl-carrier protein] <=> trans-Dec-2-enoyl-[acp] + H2O (R04535, EC 4.2.1.59). Catalysed by 3-hydroxyacyl-[acyl-carrier-protein] dehydratase: fabZ.
16. trans-Dec-2-enoyl-[acp] <=> Decanoyl-[acp]. Decanoyl-[acp] + NAD+ <=> trans-Dec-2-enoyl-[acp] + NADH + H+ (R04961, EC 1.3.1.9). Catalysed by enoyl-[acyl-carrier protein] reductase I: fabI. Alternatively: Decanoyl-[acp] + NADP+ <=> trans-Dec-2-enoyl-[acp] + NADPH + H+ (R04962, EC 1.3.1.10). Catalysed by enoyl-[acyl-carrier protein] reductase I: fabI.
17. Decanoyl-[acp] + Malonyl-[acyl-carrier protein] => 3-Oxododecanoyl-[acp]. Decanoyl-[acp] + Malonyl-[acyl-carrier protein] <=> 3-Oxododecanoyl-[acp] + CO2 + Acyl-carrier protein (R04963, EC 2.3.1.179). Catalysed by 3-oxoacyl-[acyl-carrier-protein] synthase II: fabF.
18. 3-Oxododecanoyl-[acp] <=> (3R)-3-Hydroxydodecanoyl-[acyl-carrier protein]. (3R)-3-Hydroxydodecanoyl-[acyl-carrier protein] + NADP+ <=> 3-Oxododecanoyl-[acp] + NADPH + H+ (R04964, EC 1.1.1.100). Catalysed by 3-oxoacyl-[acyl-carrier protein] reductase: fabG_2.
19. (3R)-3-Hydroxydodecanoyl-[acyl-carrier protein] <=> trans-Dodec-2-enoyl-[acp]. (3R)-3-Hydroxydodecanoyl-[acyl-carrier protein] <=> trans-Dodec-2-enoyl-[acp] + H2O (R04965, EC 4.2.1.59). Catalysed by 3-hydroxyacyl-[acyl-carrier-protein] dehydratase: fabZ.
20. trans-Dodec-2-enoyl-[acp] <=> Dodecanoyl-[acyl-carrier protein]. Dodecanoyl-[acyl-carrier protein] + NAD+ <=> trans-Dodec-2-enoyl-[acp] + NADH + H+ (R04724, EC 1.3.1.9). Catalysed by enoyl-[acyl-carrier protein] reductase I: fabI. Alternatively: Dodecanoyl-[acyl-carrier protein] + NADP+ <=> trans-Dodec-2-enoyl-[acp] + NADPH + H+ (R04725, EC 1.3.1.10). Catalysed by enoyl-[acyl-carrier protein] reductase I: fabI.
21. Dodecanoyl-[acyl-carrier protein] + Malonyl-[acyl-carrier protein] => 3-Oxotetradecanoyl-[acp]. Dodecanoyl-[acyl-carrier protein] + Malonyl-[acyl-carrier protein] <=> 3-Oxotetradecanoyl-[acp] + CO2 + Acyl-carrier protein (R04726, EC 2.3.1.179). Catalysed by 3-oxoacyl-[acyl-carrier-protein] synthase II: fabF.
22. 3-Oxotetradecanoyl-[acp] <=> (3R)-3-Hydroxytetradecanoyl-[acyl-carrier protein]. (3R)-3-Hydroxytetradecanoyl-[acyl-carrier protein] + NADP+ <=> 3-Oxotetradecanoyl-[acp] + NADPH + H+ (R04566, EC 1.1.1.100). Catalysed by 3-oxoacyl-[acyl-carrier protein] reductase: fabG_2.
23. (3R)-3-Hydroxytetradecanoyl-[acyl-carrier protein] <=> trans-Tetradec-2-enoyl-[acp]. (3R)-3-Hydroxytetradecanoyl-[acyl-carrier protein] <=> trans-Tetradec-2-enoyl-[acp] + H2O (R04568, EC 4.2.1.59). Catalysed by 3-hydroxyacyl-[acyl-carrier-protein] dehydratase: fabZ.
24. trans-Tetradec-2-enoyl-[acp] <=> Tetradecanoyl-[acp]. Tetradecanoyl-[acp] + NAD+ <=> trans-Tetradec-2-enoyl-[acp] + NADH + H+ (R04966, EC 1.3.1.9). Catalysed by enoyl-[acyl-carrier protein] reductase I: fabI. Alternatively: Tetradecanoyl-[acp] + NADP+ <=> trans-Tetradec-2-enoyl-[acp] + NADPH + H+ (R04967, EC 1.3.1.10). Catalysed by enoyl-[acyl-carrier protein] reductase I: fabI.
25. Tetradecanoyl-[acp] + Malonyl-[acyl-carrier protein] => 3-Oxohexadecanoyl-[acp]. Tetradecanoyl-[acp] + Malonyl-[acyl-carrier protein] <=> 3-Oxohexadecanoyl-[acp] + CO2 + Acyl-carrier protein (R04968, EC 2.3.1.179). Catalysed by 3-oxoacyl-[acyl-carrier-protein] synthase II: fabF.
26. 3-Oxohexadecanoyl-[acp] <=> (3R)-3-Hydroxypalmitoyl-[acyl-carrier protein]. (3R)-3-Hydroxypalmitoyl-[acyl-carrier protein] + NADP+ <=> 3-Oxohexadecanoyl-[acp] + NADPH + H+ (R04543, EC 1.1.1.100). Catalysed by 3-oxoacyl-[acyl-carrier protein] reductase: fabG_2.
27. (3R)-3-Hydroxypalmitoyl-[acyl-carrier protein] <=> trans-Hexadec-2-enoyl-[acp]. (3R)-3-Hydroxypalmitoyl-[acyl-carrier protein] <=> trans-Hexadec-2-enoyl-[acp] + H2O (R04544, EC 4.2.1.59). Catalysed by 3-hydroxyacyl-[acyl-carrier-protein] dehydratase: fabZ.
28. trans-Hexadec-2-enoyl-[acp] <=> Hexadecanoyl-[acp]. Hexadecanoyl-[acp] + NAD+ <=> trans-Hexadec-2-enoyl-[acp] + NADH + H+ (R04969, EC 1.3.1.9). Catalysed by enoyl-[acyl-carrier protein] reductase I: fabI. Alternatively: Hexadecanoyl-[acp] + NADP+ <=> trans-Hexadec-2-enoyl-[acp] + NADPH + H+ (R04970, EC 1.3.1.10). Catalysed by enoyl-[acyl-carrier protein] reductase I: fabI.

Fatty acid biosynthesis, initiation (module M00082, complete in this genome)
1. Acetyl-CoA <=> Malonyl-CoA. ATP + Acetyl-CoA + HCO3- <=> ADP + Orthophosphate + Malonyl-CoA (R00742, EC 6.4.1.2). Catalysed by acetyl-CoA carboxylase, biotin carboxylase subunit: fabG_1 (W01_17550); acetyl-CoA carboxylase carboxyl transferase subunit alpha: accA (W01_05100); acetyl-CoA carboxylase carboxyl transferase subunit beta: accD (W01_12750); acetyl-CoA carboxylase biotin carboxyl carrier protein: fabE (W01_17560).
2. Malonyl-CoA => Malonyl-[acyl-carrier protein]. Malonyl-CoA + Acyl-carrier protein <=> CoA + Malonyl-[acyl-carrier protein] (R01626, EC 2.3.1.39). Catalysed by [acyl-carrier-protein] S-malonyltransferase: fabD (W01_24290).
3. From the substrate of step 1: Acetyl-CoA => Acetyl-[acyl-carrier protein]. Reaction R01624. No gene is listed for this step.
4. Acetyl-[acyl-carrier protein] + Malonyl-[acyl-carrier protein] => Acetoacetyl-[acp]. Reaction R04355 (fabF), as in step 1 of module M00083.
* Alternative to steps 3-4: Acetyl-CoA + Malonyl-[acyl-carrier protein] => Acetoacetyl-[acp]. Acetyl-CoA + Malonyl-[acyl-carrier protein] <=> Acetoacetyl-[acp] + CoA + CO2 (R10707, EC 2.3.1.180). Catalysed by 3-oxoacyl-[acyl-carrier-protein] synthase III: fabH (W01_24300).

Further reactions
* Hexadecanoic acid => Palmitoyl-CoA. ATP + Hexadecanoic acid + CoA <=> AMP + Palmitoyl-CoA + Diphosphate (R01280, EC 6.2.1.3). Catalysed by long-chain-fatty-acid---CoA ligase: W01_02030.
* Acyl-[acyl-carrier protein] + Malonyl-[acyl-carrier protein] => 3-Oxoacyl-[acyl-carrier protein]. Acyl-[acyl-carrier protein] + Malonyl-[acyl-carrier protein] <=> 3-Oxoacyl-[acyl-carrier protein] + CO2 + Acyl-carrier protein (R02768, EC 2.3.1.179). Catalysed by 3-oxoacyl-[acyl-carrier-protein] synthase II: fabF.
* 3-Oxoacyl-[acyl-carrier protein] <=> (3R)-3-Hydroxyacyl-[acyl-carrier protein]. (3R)-3-Hydroxyacyl-[acyl-carrier protein] + NADP+ <=> 3-Oxoacyl-[acyl-carrier protein] + NADPH + H+ (R02767, EC 1.1.1.100). Catalysed by 3-oxoacyl-[acyl-carrier protein] reductase: fabG_2.
* (3R)-3-Hydroxyacyl-[acyl-carrier protein] <=> trans-2,3-Dehydroacyl-[acyl-carrier protein]. (3R)-3-Hydroxyacyl-[acyl-carrier protein] <=> trans-2,3-Dehydroacyl-[acyl-carrier protein] + H2O (R10208, EC 4.2.1.59). Catalysed by 3-hydroxyacyl-[acyl-carrier-protein] dehydratase: fabZ.
* trans-2,3-Dehydroacyl-[acyl-carrier protein] <=> Acyl-[acyl-carrier protein]. Acyl-[acyl-carrier protein] + NAD+ <=> trans-2,3-Dehydroacyl-[acyl-carrier protein] + NADH + H+ (R01403, EC 1.3.1.9). Catalysed by enoyl-[acyl-carrier protein] reductase I: fabI.
* trans-2,3-Dehydroacyl-[acyl-carrier protein] <=> Acyl-[acyl-carrier protein]. Acyl-[acyl-carrier protein] + NADP+ <=> trans-2,3-Dehydroacyl-[acyl-carrier protein] + NADPH + H+ (R01404, EC 1.3.1.10). Catalysed by enoyl-[acyl-carrier protein] reductase I: fabI.
* Hexadecanoyl-[acp] + Malonyl-[acyl-carrier protein] => 3-Oxostearoyl-[acp]. Hexadecanoyl-[acp] + Malonyl-[acyl-carrier protein] <=> 3-Oxostearoyl-[acp] + Acyl-carrier protein + CO2 (R07762, EC 2.3.1.179). Catalysed by 3-oxoacyl-[acyl-carrier-protein] synthase II: fabF.
* 3-Oxostearoyl-[acp] <=> (3R)-3-Hydroxyoctadecanoyl-[acyl-carrier protein]. 3-Oxostearoyl-[acp] + NADPH + H+ <=> (3R)-3-Hydroxyoctadecanoyl-[acyl-carrier protein] + NADP+ (R07763, EC 1.1.1.100). Catalysed by 3-oxoacyl-[acyl-carrier protein] reductase: fabG_2.
* (3R)-3-Hydroxyoctadecanoyl-[acyl-carrier protein] <=> (2E)-Octadecenoyl-[acp]. (3R)-3-Hydroxyoctadecanoyl-[acyl-carrier protein] <=> (2E)-Octadecenoyl-[acp] + H2O (R07764, EC 2.3.1.-, 4.2.1.-). Catalysed by 3-hydroxyacyl-[acyl-carrier-protein] dehydratase: fabZ.
* (2E)-Octadecenoyl-[acp] <=> Octadecanoyl-[acyl-carrier protein]. (2E)-Octadecenoyl-[acp] + NADH + H+ <=> Octadecanoyl-[acyl-carrier protein] + NAD+ (R07765, EC 1.3.1.9). Catalysed by enoyl-[acyl-carrier protein] reductase I: fabI.
* Long-chain fatty acid => Long-chain acyl-CoA. ATP + Long-chain fatty acid + CoA <=> AMP + Diphosphate + Long-chain acyl-CoA (R00390, EC 6.2.1.3). Catalysed by long-chain-fatty-acid---CoA ligase: W01_02030.

Other genes on the map
* acpP (W01_21370): acyl carrier protein [K02078]

Modules complete in this genome
* beta-Oxidation, acyl-CoA synthesis (M00086)
* Fatty acid biosynthesis, initiation (M00082)
* Fatty acid biosynthesis, elongation (M00083)
